Hypericibacter-adhaerens (paromita98/RECONSTRUCTION-OF-GENOME-SCALE-METABOLIC-MODEL): methyl indole-3-acetate interconversion
Organism: Hypericibacter adhaerens
7 reactions.

1. Retinyl-palmitate palmitohydrolase (rxn01702_c0), EC 3.1.1.1
   H2O + Retinol palmitate ⇌ H+ + Palmitate + Retinol  (cytosol)

2. cocaine benzoylhydrolase (rxn04559_c0), EC 3.1.1.1
   H2O + Cocaine ⇌ H+ + Benzoate + Methyl ecgonine  (cytosol)

3. Lidocaine amidohydrolase (rxn11828_c0), EC 3.1.1.1
   H2O + Lidocaine ⇌ H+ + 2,6-DMA + N,N-Diethylglycine  (cytosol)

4. Monoethylglycinexylidide amidohydrolase (rxn12033_c0), EC 3.1.1.1
   H2O + Monoethylglycinexylidide ⇌ H+ + N-Ethylglycine + 2,6-DMA  (cytosol)

5. capecitabine hydrolase (rxn12023_c0), EC 3.1.1.1
   H2O + Capecitabine → CO2 + 5'-Deoxy-5-fluorocytidine + 1-Pentanol  (cytosol)

6. rxn12028 (rxn12028_c0), EC 3.1.1.1
   H2O + Irinotecan ⇌ H+ + SN-38 + 1,4'-Bipiperidine-1'-carboxylic acid  (cytosol)

7. rxn12030 (rxn12030_c0), EC 3.1.1.1
   H2O + NPC ⇌ H+ + SN-38 + 4-Amino-1-piperidinecarboxylic acid  (cytosol)